Coenzyme metabolism > tetrahydrofolate metabolism > pterin biosynthesis
Calamus simplicifolius, MapMan bin assignment (PLAZA 5.0)

Identifier: 7.5.2
Parent bin: Coenzyme metabolism > tetrahydrofolate metabolism
Child terms with annotated genes: Coenzyme metabolism > tetrahydrofolate metabolism > pterin biosynthesis > GTP-cyclohydrolase (GCH1) (2); Coenzyme metabolism > tetrahydrofolate metabolism > pterin biosynthesis > dihydroneopterin aldolase (1)

Coenzyme metabolism > tetrahydrofolate metabolism > pterin biosynthesis > GTP-cyclohydrolase (GCH1) (2):
CALSI_Maker00018755, CALSI_Maker00037438

Coenzyme metabolism > tetrahydrofolate metabolism > pterin biosynthesis > dihydroneopterin aldolase (1):
CALSI_Maker00005409
